5-methoxycarbonylmethyl-2-thiouridine-tRNA biosynthesis in Clarias magur

Class: tRNA modification. Proteins placed by automatic annotation (unreviewed entries).

Member: tRNA carboxymethyluridine synthase (EC 2.3.1.311). Genes: elp3 (DAT39_015113, A0A8J4UIF7)
  uridine(34) in tRNA + acetyl-CoA + S-adenosyl-L-methionine + H2O = 5-(carboxymethyl)uridine(34) in tRNA + 5'-deoxyadenosine + L-methionine + CoA + 2 H(+) [RHEA:61020]
Other members. Genes: elp6 (DAT39_011977, A0A8J4TN49), ikbkap (DAT39_007000, A0A8J4U0L0), ctu2 (DAT39_014736, A0A8J4WXI0), elp4 (DAT39_022763, A0A8J4WYS7), elp2 (DAT39_011127, A0A8J4XDP2)
